Lipopolysaccharide biosynthesis in Bacteroides coprocola M16 DSM 17136
Subsystem of AGORA2 Bacteroides coprocola M16 DSM 17136, a genome-scale metabolic model of Bacteroides coprocola M16 DSM 17136, version 2.01. It holds 30 reactions and 10 genes.

1. 3-deoxy-D-manno-octulosonic-acid 8-phosphate synthease, reversible (KDOPSr), EC 2.5.1.55
   D-Arabinose 5-phosphate + H2O + Phosphoenolpyruvate ⇌ 3-Deoxy-D-manno-octulosonate 8-phosphate + phosphate  (cytosol)
   Genes: 470145.6.peg.1645

2. 3-deoxy-manno-octulosonate-8-phosphatase (KDOPP), EC 3.1.3.45
   H2O + 3-Deoxy-D-manno-octulosonate 8-phosphate → 3-Deoxy-D-manno-2-octulosonate + phosphate  (cytosol)
   Genes: 470145.6.peg.708

3. 3-deoxy-manno-octulosonate cytidylyltransferase (KDOCT2), EC 2.7.7.38
   CTP + 3-Deoxy-D-manno-2-octulosonate → CMP-3-deoxy-D-manno-octulosonate + Diphosphate  (cytosol)
   Genes: 470145.6.peg.2536

4. 3-deoxy-D-manno-octulosonic acid transferase (CDOSKT), EC 2.4.99.13
   CMP-3-deoxy-D-manno-octulosonate + KDO-lipid IV(A) ⇌ CMP + H+ + KDO(2)-lipid IV(A)  (cytosol)
   Genes: 470145.6.peg.1213

5. Endotoxin Synthesis (lauroyl transferase) (EDTXS1), EC 2.3.1.-
   Dodecanoyl-ACP (n-C12:0ACP) + KDO(2)-lipid IV(A) → acyl carrier protein + KDO(2)-lipid IV(A) with laurate  (cytosol)
   Genes: 470145.6.peg.590

6. Endotoxin Synthesis (myristoyl transferase) (EDTXS2), EC 2.3.1.-
   KDO(2)-lipid IV(A) with laurate + Myristoyl-ACP (n-C14:0ACP) → acyl carrier protein + KDO(2)-lipid (A)  (cytosol)

7. heptosyltransferase I (LPS core synthesis) (HEPT1), EC 2.4.1.-
   ADP-L-glycero-D-manno-heptose + KDO(2)-lipid (A) → ADP + H+ + heptosyl-kdo2-lipidA  (cytosol)

8. heptosyltransferase II (LPS core synthesis) (HEPT2), EC 2.4.1.-
   ADP-L-glycero-D-manno-heptose + heptosyl-kdo2-lipidA → ADP + H+ + heptosyl-heptosyl-kdo2-lipidA  (cytosol)

9. LPS heptose kinase I (LPS core synthesis) (HEPK1), EC 2.7.1.166
   ATP + heptosyl-heptosyl-kdo2-lipidA → ADP + H+ + phospho-heptosyl-heptosyl-kdo2-lipidA  (cytosol)

10. heptosyltransferase III (LPS core synthesis) (HEPT3), EC 2.4.1.-
   ADP-L-glycero-D-manno-heptose + phospho-heptosyl-heptosyl-kdo2-lipidA → ADP + H+ + heptosyl-phospho-heptosyl-heptosyl-kdo2-lipidA  (cytosol)

11. LPS heptose kinase II (LPS core synthesis) (HEPK2), EC 2.7.1.167
   ATP + heptosyl-phospho-heptosyl-heptosyl-kdo2-lipidA → ADP + H+ + phospho-heptosyl-phospho-heptosyl-heptosyl-kdo2-lipidA  (cytosol)

12. 3-deoxy-D-manno-octulosonic acid transferase III (LPS core biosynthesis) (MOAT3C), EC 2.4.99.12
   CMP-3-deoxy-D-manno-octulosonate + phospho-heptosyl-phospho-heptosyl-heptosyl-kdo2-lipidA → CMP + H+ + kdo-phospho-heptosyl-phospho-heptosyl-heptosyl-kdo2-lipidA  (cytosol)

13. rhamnosyltransferase I (LPS core biosynthesis) (RHAT1), EC 2.4.1.-
   dTDP-L-rhamnose + kdo-phospho-heptosyl-phospho-heptosyl-heptosyl-kdo2-lipidA → dTDP + H+ + inner core oligosaccharide lipid A (E coli)  (cytosol)

14. glucosyltransferase I (LPS core synthesis) (GLCTR1), EC 2.4.1.-
   inner core oligosaccharide lipid A (E coli) + UDPglucose → glucosyl-inner core oligosaccharide lipid A + H+ + UDP  (cytosol)

15. galactosyltransferase I (LPS core synthesis) (GALT1), EC 2.4.1.-
   glucosyl-inner core oligosaccharide lipid A + UDPglucose → galactosyl-glucosyl-inner core oligosaccharide lipid A + H+ + UDP  (cytosol)

16. glucosyltransferase II (LPS core synthesis) (GLCTR2), EC 2.4.1.-
   galactosyl-glucosyl-inner core oligosaccharide lipid A + UDPglucose → glucosyl-galactosyl-glucosyl-inner core oligosaccharide lipid A + H+ + UDP  (cytosol)

17. glucosyltransferase III (LPS core synthesis) (GLCTR3), EC 2.4.1.-
   glucosyl-galactosyl-glucosyl-inner core oligosaccharide lipid A + UDPglucose → glucosyl-glucosyl-galactosyl-glucosyl-inner core oligosaccharide lipid A + H+ + UDP  (cytosol)

18. heptosyltransferase IV (LPS core synthesis) (HEPT4), EC 2.4.1.56
   ADP-L-glycero-D-manno-heptose + glucosyl-glucosyl-galactosyl-glucosyl-inner core oligosaccharide lipid A → ADP + core oligosaccharide lipid A + H+  (cytosol)

19. 3-deoxy-D-manno-octulosonic acid transferase (MOAT), EC 2.4.99.12
   CMP-3-deoxy-D-manno-octulosonate + 2,3,23-Tetrakis(beta-hydroxymyristoyl)-D-glucosaminyl-1,6-beta-D-glucosamine 1,4-bisphosphate → CMP + H+ + KDO-lipid IV(A)  (cytosol)
   Genes: 470145.6.peg.1213

20. sedoheptulose 7-phosphate isomerase (reversible) (S7PIr), EC 5.3.1.-
   Sedoheptulose 7-phosphate ⇌ D-Glycero-D-manno-heptose 7-phosphate  (cytosol)

21. D-glycero-D-manno-heptose 7-phosphate kinase (GMHEPK), EC 2.7.1.167, 2.7.7.70
   ATP + D-Glycero-D-manno-heptose 7-phosphate → ADP + D-Glycero-D-manno-heptose 1,7-bisphosphate + H+  (cytosol)

22. D-glycero-D-manno-heptose 1,7-bisphosphate phosphatase (GMHEPPA), EC 3.1.3.82, 3.1.3.83
   D-Glycero-D-manno-heptose 1,7-bisphosphate + H2O → D-Glycero-D-manno-heptose 1-phosphate + phosphate  (cytosol)

23. D-glycero-D-manno-hepose 1-phosphate adenyltransferase (GMHEPAT), EC 2.7.1.167, 2.7.7.70
   ATP + D-Glycero-D-manno-heptose 1-phosphate + H+ → ADP-D-glycero-D-manno-heptose + Diphosphate  (cytosol)

24. ADP-D-glycero-D-manno-heptose epimerase (AGMHE), EC 5.1.3.20
   ADP-D-glycero-D-manno-heptose → ADP-L-glycero-D-manno-heptose  (cytosol)

25. dTDP-4-dehydrorhamnose reductase, reversible (TDPDRRr), EC 1.1.1.133
   dTDP-4-dehydro-6-deoxy-L-mannose(2-) + H+ + NADPH ⇌ dTDP-L-rhamnose + NADP+  (cytosol)
   Genes: 470145.6.peg.2124

26. UDP-3-O-acetylglucosamine deacetylase (UHGADA), EC 3.5.1.108
   H2O + UDP-3-O-(3-hydroxytetradecanoyl)-N-acetylglucosamine → Acetate + UDP-3-O-(3-hydroxytetradecanoyl)-D-glucosamine  (cytosol)

27. UDP-3-O-(3-hydroxymyristoyl)glucosamine acyltransferase (U23GAAT), EC 2.3.1.191
   (R)-3-Hydroxytetradecanoyl-[acyl-carrier protein] + UDP-3-O-(3-hydroxytetradecanoyl)-D-glucosamine → acyl carrier protein + H+ + UDP-2,3-bis(3-hydroxytetradecanoyl)glucosamine  (cytosol)
   Genes: 470145.6.peg.73

28. Lipid A disaccaride synthase (LPADSS), EC 2.4.1.182
   2,3-Bis(3-hydroxytetradecanoyl)-beta-D-glucosaminyl 1-phosphate + UDP-2,3-bis(3-hydroxytetradecanoyl)glucosamine → H+ + Lipid A Disaccharide + UDP  (cytosol)
   Genes: 470145.6.peg.3506

29. Tetraacyldisaccharide 4kinase (TDSK), EC 2.7.1.130
   ATP + Lipid A Disaccharide → ADP + H+ + 2,3,23-Tetrakis(beta-hydroxymyristoyl)-D-glucosaminyl-1,6-beta-D-glucosamine 1,4-bisphosphate  (cytosol)
   Genes: 470145.6.peg.1663

30. UDP-sugar hydrolase (USHD), EC 3.6.1.45
   H2O + UDP-2,3-bis(3-hydroxytetradecanoyl)glucosamine → 2 H+ + 2,3-Bis(3-hydroxytetradecanoyl)-beta-D-glucosaminyl 1-phosphate + UMP  (cytosol)
   Genes: 470145.6.peg.3299